# Pentose and glucuronate interconversions - Nicotiana sylvestris (wood tobacco)
KEGG pathway nsy00040
Organism: Nicotiana sylvestris (wood tobacco) (Eukaryotes > Plants > Eudicots > Nightshade family)
Projected from a reference pathway through KEGG orthologs, so not all of it need apply to this organism.
Class: Metabolism > Carbohydrate metabolism

[Pectin degradation (module M00081, complete in this genome)]
Step 1: Pectin => Pectate. Pectin + n H2O <=> n Methanol + Pectate (R02362, EC 3.1.1.11). Catalysed by pectinesterase: 104211957, 104212595, 104213058, 104213401, 104214187, 104214359, 104214360, 104214436, 104215724, 104215969, 104216335, 104217188, 104217570, 104218921, 104219247, 104220149, 104221163, 104221826, 104222314, 104222316, 104223079, 104223991, 104223992, 104224537, 104225759, 104227725, 104229492, 104231156, 104231204, 104231723, 104232809, 104234524, 104234769, 104235848, 104235916, 104237418, 104239505, 104242267, 104242769, 104245309, 104245810, 104246012, 104246948, 104248014, 104248928, 104249623, 138880425.
Step 2: Pectate => Digalacturonate. Pectate + H2O <=> Digalacturonate + Pectate (R02360, EC 3.2.1.15). Catalysed by polygalacturonase: 104210481, 104210777, 104210871, 104216783, 104217384, 104217619, 104217620, 104217621, 104218865, 104219385, 104220089, 104225512, 104225514, 104228941, 104230498, 104231979, 104232633, 104238236, 104246054, 104247623, 104247990.
Step 3: Digalacturonate => D-Galacturonate. Digalacturonate + H2O <=> 2 D-Galacturonate (R07413, EC 3.2.1.67). Catalysed by galacturan 1,4-alpha-galacturonidase: 104216281, 104218961, 104222317, 104226550, 104229883, 104240224, 104243058, 104249422.

[UDP-GlcA biosynthesis, myo-inositol => GlcA => UDP-GlcA (module M00994, complete in this genome)]
Step 1: myo-Inositol => D-Glucuronate. myo-Inositol + Oxygen <=> D-Glucuronate + H2O (R01184, EC 1.13.99.1). Catalysed by inositol oxygenase: 104211358, 104218371, 104225678, 104230695, 104241689.
Step 2: D-Glucuronate <=> D-Glucuronate 1-phosphate. ATP + D-Glucuronate <=> ADP + D-Glucuronate 1-phosphate (R01476, EC 2.7.1.43). Catalysed by glucuronokinase: 104243697.
Step 3: D-Glucuronate 1-phosphate <=> UDP-glucuronate. UTP + D-Glucuronate 1-phosphate <=> Diphosphate + UDP-glucuronate (R01381, EC 2.7.7.64). Catalysed by UDP-sugar pyrophosphorylase: 104232978.

[Further reactions]
  UDP-glucose <=> UDP-glucuronate. UDP-glucose + H2O + 2 NAD+ <=> UDP-glucuronate + 2 NADH + 2 H+ (R00286, EC 1.1.1.22). Catalysed by UDPglucose 6-dehydrogenase: 104210395, 104217309, 104241122, 104246036.
  D-Glucuronate <=> L-Gulonate. L-Gulonate + NADP+ <=> D-Glucuronate + NADPH + H+ (R01481, EC 1.1.1.2). Catalysed by alcohol dehydrogenase (NADP+): 104224856, 104238810.
  Xylitol <=> D-Xylulose. Xylitol + NAD+ <=> D-Xylulose + NADH + H+ (R01896, EC 1.1.1.14). Catalysed by L-iditol 2-dehydrogenase: 104210747, 104248046.
  D-Xylulose <=> D-Xylulose 5-phosphate. ATP + D-Xylulose <=> ADP + D-Xylulose 5-phosphate (R01639, EC 2.7.1.17). Catalysed by xylulokinase: 104237648, 104237649.
  D-Glucose 1-phosphate => UDP-glucose. UTP + D-Glucose 1-phosphate <=> Diphosphate + UDP-glucose (R00289, EC 2.7.7.64, 2.7.7.9). Catalysed by UTP--glucose-1-phosphate uridylyltransferase: 104217975, 104220544, 104233417; UDP-sugar pyrophosphorylase: 104232978.
  D-Xylose <=> D-Xylulose (R01432, EC 5.3.1.5). Catalysed by xylose isomerase: 104247486.
  Pectate => D-Galacturonate. Pectate + H2O <=> D-Galacturonate + Pectate (R01982, EC 3.2.1.15, 3.2.1.67). Catalysed by polygalacturonase: 104210481, 104210777, 104210871, 104216783, 104217384, 104217619, 104217620, 104217621, 104218865, 104219385, 104220089, 104225512, 104225514, 104228941, 104230498, 104231979, 104232633, 104238236, 104246054, 104247623, 104247990; galacturan 1,4-alpha-galacturonidase: 104216281, 104218961, 104222317, 104226550, 104229883, 104240224, 104243058, 104249422.
  Pectate => 4-(4-Deoxy-alpha-D-gluc-4-enuronosyl)-D-galacturonate. Pectate <=> 4-(4-Deoxy-alpha-D-gluc-4-enuronosyl)-D-galacturonate + Pectate (R02361, EC 4.2.2.2). Catalysed by pectate lyase: 104210139, 104211053, 104213544, 104214062, 104214546, 104219334, 104223125, 104225105, 104226435, 104226562, 104227767, 104228422, 104230344, 104236026, 104236107, 104237463, 104237464, 104243836, 104245414, 104245827, 104247138, 104247444, 104247768, 104250118, 104250135.
  D-Ribulose 5-phosphate <=> D-Xylulose 5-phosphate (R01529, EC 5.1.3.1). Catalysed by ribulose-phosphate 3-epimerase: 104224676, 104244652.
  D-Ribulose <=> D-Ribulose 5-phosphate. ATP + D-Ribulose <=> ADP + D-Ribulose 5-phosphate (R01526, EC 2.7.1.47). Catalysed by D-ribulokinase: 104222481; D-ribulokinase: 104222693.

[Modules complete in this genome]
  Pectin degradation (M00081)
  UDP-GlcA biosynthesis, myo-inositol => GlcA => UDP-GlcA (M00994)
